Organism: Virgibacillus phasianinus. Proteins placed by automatic annotation (unreviewed entries).

Sub-pathway: betaine from betaine aldehyde
Step 1 of 1: betaine-aldehyde dehydrogenase (EC 1.2.1.8); choline dehydrogenase (EC 1.1.99.1). Genes: betA (CFK37_09380, A0A220U2Z3)
  betaine aldehyde + NAD(+) + H2O = glycine betaine + NADH + 2 H(+) [RHEA:15305]
  choline + A = betaine aldehyde + AH2 [RHEA:17433]

Pathway: betaine biosynthesis via choline pathway (amine and polyamine biosynthesis) in Virgibacillus phasianinus.
